Organism: Solilutibacter oculi. Proteins placed by automatic annotation (unreviewed entries).

Member: UDP-N-acetylglucosamine diphosphorylase (EC 2.7.7.23); glucosamine-1-phosphate N-acetyltransferase (EC 2.3.1.157). Genes: glmU (DCD74_11530, A0A344J865)
  N-acetyl-alpha-D-glucosamine 1-phosphate + UTP + H(+) = UDP-N-acetyl-alpha-D-glucosamine + diphosphate [RHEA:13509]
  alpha-D-glucosamine 1-phosphate + acetyl-CoA = N-acetyl-alpha-D-glucosamine 1-phosphate + CoA + H(+) [RHEA:13725]
Member: UDP-3-O-(3-hydroxymyristoyl)glucosamine N-acyltransferase (EC 2.3.1.191). Genes: lpxD (DCD74_06380, A0A344J5Q7)
  a UDP-3-O-[(3R)-3-hydroxyacyl]-alpha-D-glucosamine + a (3R)-hydroxyacyl-[ACP] = a UDP-2-N,3-O-bis[(3R)-3-hydroxyacyl]-alpha-D-glucosamine + holo-[ACP] + H(+) [RHEA:53836]
Member: lipid-A-disaccharide synthase (EC 2.4.1.182). Genes: lpxB (DCD74_06395, A0A344J5Q9)
  a lipid X + a UDP-2-N,3-O-bis[(3R)-3-hydroxyacyl]-alpha-D-glucosamine = a lipid A disaccharide + UDP + H(+) [RHEA:67828]

Pathway: LPS lipid A biosynthesis (bacterial outer membrane biogenesis) in Solilutibacter oculi.
